# Vang08g05380 targets

Organism: Vigna angularis
Source: PlantRegMap
Method: promoter scan with the factor's binding motif, no further support

Genes with the motif in their promoter (170):
Vang08g06740 Vang03g06500 Vang09g02120 Vang0411s00020 Vang0175s00040 Vang08g04240 Vang08g04990 Vang0134s00580 Vang0065s00290 Vang02g12570 Vang0070s00200 Vang0345s00090 Vang0022ss03750 Vang0447s00090 Vang07g00630 Vang0032ss00030 Vang06g09050 Vang0159s00140 Vang06g07440 Vang0065s00180 Vang0033ss01560 Vang0065s00230 Vang04g06870 Vang06g07270 Vang0084s00430
Vang0051s00390 Vang07g05720 Vang0295s00060 Vang01g01260 Vang0045ss01780 Vang0134s00020 Vang05g00870 Vang0021ss01750 Vang05g00380 Vang0236s00150 Vang04g06890 Vang06g07790 Vang01g13160 Vang02g12030 Vang1066s00010 Vang10g03560 Vang03g12180 Vang11g07240 Vang0312s00050 Vang09g05960 Vang05g00160 Vang11g08570 Vang01g14490 Vang07g06240 Vang06g22680
Vang11g03640 Vang08g02700 Vang01g10270 Vang09g09020 Vang09g05300 Vang04g00130 Vang03g05090 Vang0159s00220 Vang10g02910 Vang08g05550 Vang11g08020 Vang11g18360 Vang0005s01580 Vang11g10600 Vang11g04340 Vang0039ss00950 Vang03g14070 Vang0033ss01280 Vang09g02020 Vang02g11340 Vang0635s00060 Vang0982s00040 Vang06g20200 Vang06g08160 Vang04g09740
Vang11g15900 Vang02g14400 Vang03g03020 Vang06g00260 Vang01g06630 Vang03g02930 Vang03g10560 Vang0337s00120 Vang0254s00080 Vang06g14780 Vang10g04190 Vang05g07340 Vang06g04620 Vang05g04040 Vang0603s00010 Vang02g07080 Vang0326s00160 Vang0022ss01990 Vang01g16380 Vang03g06560 Vang0010ss02800 Vang06g04040 Vang03g12580 Vang10g06610 Vang05g01900
Vang0575s00120 Vang0956s00030 Vang03g00680 Vang03g13820 Vang0393s00050 Vang04g03900 Vang06g13220 Vang0520s00010 Vang0197s00060 Vang0069ss00150 Vang01g14550 Vang07g06420 Vang04g06640 Vang0062ss00370 Vang09g01350 Vang08g04590 Vang06g19310 Vang0064ss00830 Vang0364s00190 Vang05g00460 Vang02g07630 Vang0058ss00640 Vang06g19330 Vang06g14950 Vang01g12800
Vang01g16050 Vang06g09380 Vang0312s00080 Vang02g06740 Vang11g18660 Vang0041s00150 Vang02g13830 Vang05g00050 Vang0203s00120 Vang11g13400 Vang0268s00200 Vang05g00440 Vang0038s00230 Vang0502s00040 Vang0645s00040 Vang11g06730 Vang0340s00110 Vang03g13310 Vang11g09820 Vang0011ss00110 Vang08g04120 Vang03g05790 Vang0941s00010 Vang07g03720 Vang07g03160
Vang0109s00030 Vang02g03480 Vang03g00900 Vang04g01660 Vang0145s00010 Vang03g10440 Vang07g02400 Vang02g14730 Vang0549s00030 Vang01g16790 Vang10g00850 Vang03g01190 Vang0191s00130 Vang06g01180 Vang0295s00240 Vang0032ss02430 Vang06g16110 Vang04g12980 Vang08g01390 Vang0021ss00310
